Organism: Jeotgalibacillus proteolyticus. Proteins placed by automatic annotation (unreviewed entries).

Sub-pathway: D-glyceraldehyde 3-phosphate and glycerone phosphate from D-glucose
Step 2 of 4: glucose-6-phosphate isomerase (EC 5.3.1.9). Genes: pgi (C4B60_10245, A0A2S5GAE0)
  alpha-D-glucose 6-phosphate = beta-D-fructose 6-phosphate [RHEA:11816]
Step 3 of 4: 6-phosphofructokinase (EC 2.7.1.11). Genes: pfkA (C4B60_06075, A0A2S5GEZ5)
  beta-D-fructose 6-phosphate + ATP = beta-D-fructose 1,6-bisphosphate + ADP + H(+) [RHEA:16109]
Step 4 of 4: fructose-bisphosphate aldolase (EC 4.1.2.13). Genes: fda (C4B60_17275, A0A2S5G7Y5)
  beta-D-fructose 1,6-bisphosphate = D-glyceraldehyde 3-phosphate + dihydroxyacetone phosphate [RHEA:14729]

Sub-pathway: D-glyceraldehyde 3-phosphate from glycerone phosphate
Step 1 of 1: triose-phosphate isomerase (EC 5.3.1.1). Genes: tpiA (C4B60_11260, A0A2S5GB14)
  D-glyceraldehyde 3-phosphate = dihydroxyacetone phosphate [RHEA:18585]

Sub-pathway: pyruvate from D-glyceraldehyde 3-phosphate
Step 2 of 5: phosphoglycerate kinase (EC 2.7.2.3). Genes: pgk (C4B60_11265, A0A2S5GAX6)
  (2R)-3-phosphoglycerate + ATP = (2R)-3-phospho-glyceroyl phosphate + ADP [RHEA:14801]
Step 3 of 5: phosphoglycerate mutase (2,3-diphosphoglycerate-dependent) (EC 5.4.2.11); phosphoglycerate mutase (2,3-diphosphoglycerate-independent) (EC 5.4.2.12). Genes: gpmI (C4B60_11255, A0A2S5GAU8)
  (2R)-2-phosphoglycerate = (2R)-3-phosphoglycerate [RHEA:15901]
Step 4 of 5: phosphopyruvate hydratase (EC 4.2.1.11). Genes: eno (C4B60_11250, A0A2S5GAY0)
  (2R)-2-phosphoglycerate = phosphoenolpyruvate + H2O [RHEA:10164]
Step 5 of 5: pyruvate kinase (EC 2.7.1.40). Genes: pyk (C4B60_06070, A0A2S5GFD0)
  pyruvate + ATP = phosphoenolpyruvate + ADP + H(+) [RHEA:18157]

Pathway: glycolysis (carbohydrate degradation) in Jeotgalibacillus proteolyticus.
